Pathway: beta-Lactam resistance - Actinobacteria bacterium
KEGG pathway abai01501
Organism: Actinobacteria bacterium (Prokaryotes > Bacteria > Actinomycetota > unclassified Actinomycetes)
Projected from a reference pathway through KEGG orthologs, so not all of it need apply to this organism.
Only part of this genome's gene assignments is listed here.
Class: Human Diseases > Drug resistance: antimicrobial

Interactions and regulation (reference wiring, genes placed by orthology)
- Key: -> activation, -| inhibition, => induced expression, =| repressed expression, --- binding, -+- dissociation, ..> indirect effect, -/- lost interaction, ... state change.
- beta-Lactam antibiotics -| IMCC26256_111067 [mrcA]; IMCC26256_111516 [mrdA]; IMCC26256_11945 [ftsI]

Genes
- IMCC26256_11945: cell division protein FtsI\/penicillin-binding protein 2 [K03587; EC 3.4.16.4]
- IMCC26256_111067: penicillin-binding protein, 1A family [K05366; EC 2.4.99.28, 3.4.16.4]
- IMCC26256_111516: penicillin-binding protein 2 [K05515; EC 3.4.16.4]
